Providencia rettgeri 18004577
=============================

Carbohydrate-active enzymes of this genome, by CAZy family (locus or protein name [GenBank protein]).
Taxonomy ID: 587
Lineage: cellular organisms; Bacteria; Pseudomonadati; Pseudomonadota; Gammaproteobacteria; Enterobacterales; Morganellaceae; Providencia
Glycoside Hydrolases (GH) in 22 proteins; GlycosylTransferases (GT) in 30 proteins; Carbohydrate Esterases (CE) in 4 proteins; Auxiliary Activitys (AA) in 1 proteins; Carbohydrate-Binding Modules (CBM) in 3 proteins

GH1 (1): L3Q80_11400 (AscB) [URR20988.1]
GH3 (2): L3Q80_13150 [URR21301.1]; L3Q80_21170 (NagZ) [URR22763.1]
GH4 (1): L3Q80_17855 [URR22165.1]
GH23 (4): L3Q80_15130 (SltY) [URR21656.1]; L3Q80_07845 (MltC) [URR24326.1]; L3Q80_02595 [URR23356.1]; L3Q80_19715 (MltF) [URR22500.1]
GH23+CBM50+CBM50 (1): L3Q80_15785 (MltD) [URR21781.1]
GH24 (1): L3Q80_02780 [URR23391.1]
GH32 (1): L3Q80_07125 [URR24194.1]
GH38 (1): L3Q80_18590 [URR22288.1]
GH102 (1): L3Q80_17635 (MltA) [URR22122.1]
GH103 (1): L3Q80_01500 [URR23151.1]
GH105 (1): L3Q80_11685 [URR21044.1]
GH154 (1): L3Q80_11750 [URR21057.1]
GHnc (6): L3Q80_14965 [URR21625.1]; L3Q80_13650 [URR21389.1]; L3Q80_14545 [URR21552.1]; L3Q80_23540 [URR25518.1]; L3Q80_23005 [URR25166.1]; L3Q80_21130 (MltG) [URR22756.1]
GT2 (6): L3Q80_02505 (ArnC) [URR23341.1]; L3Q80_12865 [URR21244.1]; L3Q80_12685 [URR21213.1]; L3Q80_07940 [URR24338.1]; L3Q80_12835 [URR21240.1]; L3Q80_14310 [URR21511.1]
GT4 (3): L3Q80_12870 [URR21245.1]; L3Q80_12690 [URR21214.1]; L3Q80_07935 [URR24337.1]
GT8 (2): L3Q80_12700 [URR21216.1]; L3Q80_12705 [URR21217.1]
GT9 (3): L3Q80_12740 (RfaF) [URR21221.1]; L3Q80_12735 (RfaC) [URR25008.1]; L3Q80_12675 (RfaQ) [URR21211.1]
GT19 (1): L3Q80_17795 (LpxB) [URR22153.1]
GT26 (1): L3Q80_09775 (RffM) [URR24677.1]
GT28 (1): L3Q80_05130 (MurG) [URR23813.1]
GT30 (1): L3Q80_12720 (WaaA) [URR25007.1]
GT51 (4): L3Q80_19970 (PbpC) [URR22548.1]; L3Q80_16830 (MtgA) [URR21978.1]; L3Q80_06725 (MrcB) [URR24122.1]; L3Q80_12355 (MrcA) [URR21155.1]
GT56 (1): L3Q80_09785 [URR24679.1]
GT83 (2): L3Q80_13715 (ArnT) [URR21400.1]; L3Q80_02490 (ArnT) [URR23338.1]
GT119 (2): L3Q80_18065 (MrdB) [URR22198.1]; L3Q80_05135 (FtsW) [URR23814.1]
GT120 (1): L3Q80_09780 (WzyE) [URR24678.1]
GT121 (1): L3Q80_12680 [URR21212.1]
GTnc (1): L3Q80_12880 [URR21247.1]
CE9 (3): L3Q80_11700 (NagA) [URR21047.1]; L3Q80_18665 (fragment) [URR22301.1]; L3Q80_18255 (NagA) [URR22224.1]
CE11 (1): L3Q80_05100 (LpxC) [URR23807.1]
AA10 (1): L3Q80_00890 [URR23039.1]
CBM50 (2): L3Q80_07325 (NlpD) [URR24234.1]; L3Q80_01635 (MepM) [URR23178.1]